TRNA-queuosine biosynthesis in Corynebacterium sanguinis

Class: tRNA modification. Proteins placed by automatic annotation (unreviewed entries).

Member: tRNA-guanosine(34) preQ1 transglycosylase (EC 2.4.2.29). Genes: tgt (H0H28_04305, A0A838WVD8)
  7-aminomethyl-7-carbaguanine + guanosine(34) in tRNA = 7-aminomethyl-7-carbaguanosine(34) in tRNA + guanine [RHEA:24104]
